Glycerophospholipid metabolism in Teichococcus oryzae

Class: Membrane lipid metabolism. Proteins placed by automatic annotation (unreviewed entries).

Member: glycerol-3-phosphate dehydrogenase [NAD(P)(+)] (EC 1.1.1.94); glycerol-3-phosphate dehydrogenase (NAD(+)) (EC 1.1.1.8). Genes: gpsA (F0Q34_10615, A0A5B2TF56)
  sn-glycerol 3-phosphate + NAD(+) = dihydroxyacetone phosphate + NADH + H(+) [RHEA:11092]
  sn-glycerol 3-phosphate + NADP(+) = dihydroxyacetone phosphate + NADPH + H(+) [RHEA:11096]
